(E,E)-4,8,12-trimethyltrideca-1,3,7,11-tetraene biosynthesis

Organism: Helianthus annuus
Source: SunflowerCyc enzyme list, placed on PMN pathways by enzyme name (computationally predicted pathway/genome database)

Identifier: PWY-6668
Synonyms: TMTT biosynthesis
Pathway class: Terpenoid Biosynthesis
Evidence in the reference record: experimental
References: PMID 16786318, 18398052, 10952311

Summary (from the reference record of this pathway):
General Background 4,8,12-trimethyl-1,3,7,11-tridecatetraene (TMTT) is a volatile homoterpene implicated in attracting pollinators or defending against heribivores in many plant species including Phaseolus lunatus (lima bean), Arabidopsis thaliana col, and Solanum lycopersicum (tomato) [PMID 18842097, 21088219, 10952311, 16786318, 11710601]. In some cases, this volatile compound can participate in tritrophic interactions. For example, in Arabidopsis thaliana col leaf damage by the specialist herbivore pest Pieris rapae can lead to TMTT production which then attracts the parasitoid wasp Cotesia rubecula to feed on P. rapae larvae and to reduce herbivore-induced damage [PMID 11710601]. About This Pathway The GGPP isoprenoid precursor to this pathway is first acted on by a terpene synthase to form (E,E)-geranyllinalool. TMTT is synthesized next through the activity of a cytochrome p450 monooxygenase, but, the exact mechanism of enzyme action is still being investigated. For instance, it is possible that CYP82G1, a p450 enzyme from Arabidopsis, may promote the direct transformation of (E,E)-geranyllinalool to TMTT with the concomittant release of but-1-en-3-one as depicted in this pathway diagram. However, this reaction is labeled a "hypothetical" because the formation of but-1-en-3-one has not been detected in yeast overexpressing CYP82G1. It is also possible that a two-step conversion may occur that includes the formation of intermediate C-18 compound (E,E)-farnesylacetone, but this intermediate has also not been observed in yeast studies using CYP82G1 nor did it act as a good substrate for that enzyme [PMID 21088219]. However, (E,E)-farnesylacetone has been detected to exist in numerous plant species such as Commiphora parvifolia and Salvia hierosolymitana [PMID 20335939, 19935471]. Several researchers have examined this (E,E)-geranyllinalool to TMTT chemical conversion in different plants (see refs in [PMID 21088219]), but further work will be required to clarify the exact manner in which the final step of this pathway is executed. Several lines of evidence suggest that multiple layers of regulation contribute to the control of CYP82G1 and the biosynthesis of TMTT. For example, GES and CYP82G1 both have increased transcript levels in response to treatment with a fungal peptide elicitor [PMID 21088219]. Also, interestingly, mutants that lack CYP82G1 fail to make TMTT but do not accumulate its precursor (E,E)-geranyllinalool suggesting that some sort of feedback inhibition may control the flux into this pathway [PMID 21088219]. In addition, TMTT production depends, in an unknown way, on the jasmonate-signalling associated F-box protein COI1 [PMID 21088219].

Reactions in order:
1. geranylgeranyl diphosphate + H2O => (E,E)-geranyllinalool + diphosphate (EC 4.2.3.144; RXN-10441)
   no enzyme is linked to this step in the database
2. H+ + (E,E)-geranyllinalool + NADPH + dioxygen => 4,8,12-trimethyl-1,3,7,11-tridecatetraene + but-1-en-3-one + NADP+ + 2 H2O (EC 1.14.14.58; RXN-8620)
   enzyme: TMTT synthase, encoded by HanXRQChr10g0279611, HanXRQChr08g0232631

Genes (2): HanXRQChr10g0279611, HanXRQChr08g0232631
